# Folate biosynthesis - Bacillus methanolicus
KEGG pathway bmet00790
Organism: Bacillus methanolicus (Prokaryotes > Bacteria > Bacilli > Bacillus)
The steps and any description are KEGG's general ones. This genome's genes are matched to them by orthology.
Class: Metabolism > Metabolism of cofactors and vitamins

Tetrahydrofolate biosynthesis, GTP => THF (module M00126, complete in this genome)
1) GTP => Formamidopyrimidine nucleoside triphosphate. GTP + H2O <=> Formamidopyrimidine nucleoside triphosphate (R00428, EC 3.5.4.16). Catalysed by GTP cyclohydrolase IA: folE (BMMGA3_10780); GTP cyclohydrolase IB: folE2 (BMMGA3_02185).
2) Formamidopyrimidine nucleoside triphosphate => 2,5-Diaminopyrimidine nucleoside triphosphate. Formamidopyrimidine nucleoside triphosphate + H2O <=> 2,5-Diaminopyrimidine nucleoside triphosphate + Formate (R05046, EC 3.5.4.16). Catalysed by GTP cyclohydrolase IA: folE; GTP cyclohydrolase IB: folE2.
3) 2,5-Diaminopyrimidine nucleoside triphosphate <=> 2,5-Diamino-6-(5'-triphosphoryl-3',4'-trihydroxy-2'-oxopentyl)-amino-4-oxopyrimidine (R05048, EC 3.5.4.16). Catalysed by GTP cyclohydrolase IA: folE; GTP cyclohydrolase IB: folE2.
4) 2,5-Diamino-6-(5'-triphosphoryl-3',4'-trihydroxy-2'-oxopentyl)-amino-4-oxopyrimidine => 7,8-Dihydroneopterin 3'-triphosphate. 7,8-Dihydroneopterin 3'-triphosphate + H2O <=> 2,5-Diamino-6-(5'-triphosphoryl-3',4'-trihydroxy-2'-oxopentyl)-amino-4-oxopyrimidine (R04639, EC 3.5.4.16). Catalysed by GTP cyclohydrolase IA: folE; GTP cyclohydrolase IB: folE2.
5) 7,8-Dihydroneopterin 3'-triphosphate => Dihydroneopterin phosphate. Reaction R04638. No gene is listed for this step.
6) Dihydroneopterin phosphate => 7,8-Dihydroneopterin. Reaction R04621. No gene is listed for this step.
* Alternative to steps 5-6: 7,8-Dihydroneopterin 3'-triphosphate => 7,8-Dihydroneopterin. 7,8-Dihydroneopterin 3'-triphosphate + 3 H2O <=> 7,8-Dihydroneopterin + 3 Orthophosphate (R04620, EC 3.1.3.1). Catalysed by alkaline phosphatase D: BMMGA3_07950, phoD (BMMGA3_01865).
7) 7,8-Dihydroneopterin => 6-(Hydroxymethyl)-7,8-dihydropterin. 7,8-Dihydroneopterin <=> Glycolaldehyde + 6-(Hydroxymethyl)-7,8-dihydropterin (R03504, EC 4.1.2.25). Catalysed by 7,8-dihydroneopterin aldolase/epimerase/oxygenase: BMMGA3_00435.
8) 6-(Hydroxymethyl)-7,8-dihydropterin => 6-Hydroxymethyl-7,8-dihydropterin diphosphate. ATP + 6-(Hydroxymethyl)-7,8-dihydropterin <=> AMP + 6-Hydroxymethyl-7,8-dihydropterin diphosphate (R03503, EC 2.7.6.3). Catalysed by 2-amino-4-hydroxy-6-hydroxymethyldihydropteridine diphosphokinase: BMMGA3_00440.
9) From the product of step 7: 6-(Hydroxymethyl)-7,8-dihydropterin => Dihydropteroate. 6-(Hydroxymethyl)-7,8-dihydropterin + 4-Aminobenzoate <=> Dihydropteroate + H2O (R03066, EC 2.5.1.15). Catalysed by dihydropteroate synthase: sul (BMMGA3_00430).
10) From the product of step 8: 6-Hydroxymethyl-7,8-dihydropterin diphosphate => Dihydropteroate. 6-Hydroxymethyl-7,8-dihydropterin diphosphate + 4-Aminobenzoate <=> Diphosphate + Dihydropteroate (R03067, EC 2.5.1.15). Catalysed by dihydropteroate synthase: sul.
11) Dihydropteroate => Dihydrofolate. ATP + Dihydropteroate + L-Glutamate <=> ADP + Orthophosphate + Dihydrofolate (R02237, EC 6.3.2.12, 6.3.2.17). Catalysed by dihydrofolate synthase / folylpolyglutamate synthase: folC (BMMGA3_12650).
12) Dihydrofolate <=> Tetrahydrofolate. Tetrahydrofolate + NAD+ <=> Dihydrofolate + NADH + H+ (R00936, EC 1.5.1.3). Catalysed by dihydrofolate reductase: dfrA (BMMGA3_10240). Alternatively: Tetrahydrofolate + NADP+ <=> Dihydrofolate + NADPH + H+ (R00939, EC 1.5.1.3). Catalysed by dihydrofolate reductase: dfrA.

PreQ1 biosynthesis, GTP => 7-Aminomethyl-7-deazaguanine (module M00988, complete in this genome)
1) GTP => Formamidopyrimidine nucleoside triphosphate. Reaction R00428 (folE, folE2), as in step 1 of module M00126.
2) Formamidopyrimidine nucleoside triphosphate => 2,5-Diaminopyrimidine nucleoside triphosphate. Reaction R05046 (folE, folE2), as in step 2 of module M00126.
3) 2,5-Diaminopyrimidine nucleoside triphosphate => 2,5-Diamino-6-(5'-triphosphoryl-3',4'-trihydroxy-2'-oxopentyl)-amino-4-oxopyrimidine. Reaction R05048 (folE, folE2), as in step 3 of module M00126.
4) 2,5-Diamino-6-(5'-triphosphoryl-3',4'-trihydroxy-2'-oxopentyl)-amino-4-oxopyrimidine => 7,8-Dihydroneopterin 3'-triphosphate. Reaction R04639 (folE, folE2), as in step 4 of module M00126.
5) 7,8-Dihydroneopterin 3'-triphosphate => 6-Carboxy-5,6,7,8-tetrahydropterin. 7,8-Dihydroneopterin 3'-triphosphate + H2O <=> 6-Carboxy-5,6,7,8-tetrahydropterin + Acetaldehyde + Triphosphate (R09959, EC 4.1.2.50). Catalysed by 6-pyruvoyltetrahydropterin/6-carboxytetrahydropterin synthase: BMMGA3_09075.
6) 6-Carboxy-5,6,7,8-tetrahydropterin => 7-Carboxy-7-carbaguanine. 6-Carboxy-5,6,7,8-tetrahydropterin <=> 7-Carboxy-7-carbaguanine + Ammonia (R10002, EC 4.3.99.3). Catalysed by 7-carboxy-7-deazaguanine synthase: queE (BMMGA3_09070).
7) 7-Carboxy-7-carbaguanine => 7-Cyano-7-carbaguanine. 2 ATP + Ammonia + 7-Carboxy-7-carbaguanine <=> 2 AMP + 2 Diphosphate + 7-Cyano-7-carbaguanine (R09978, EC 6.3.4.20). Catalysed by 7-cyano-7-deazaguanine synthase: queC (BMMGA3_09080).
8) 7-Cyano-7-carbaguanine => 7-Aminomethyl-7-carbaguanine. 7-Aminomethyl-7-carbaguanine + 2 NADP+ <=> 7-Cyano-7-carbaguanine + 2 NADPH + 2 H+ (R07605, EC 1.7.1.13). Catalysed by 7-cyano-7-deazaguanine reductase: queF (BMMGA3_03100).

Molybdenum cofactor biosynthesis, GTP => molybdenum cofactor (module M00880, complete in this genome)
1) GTP => (8S)-3',8-Cyclo-7,8-dihydroguanosine 5'-triphosphate. GTP + S-Adenosyl-L-methionine + Reduced acceptor <=> (8S)-3',8-Cyclo-7,8-dihydroguanosine 5'-triphosphate + 5'-Deoxyadenosine + L-Methionine + Acceptor (R09394, EC 4.1.99.22). Catalysed by GTP 3',8-cyclase: moaA (BMMGA3_04405).
2) (8S)-3',8-Cyclo-7,8-dihydroguanosine 5'-triphosphate => Precursor Z. (8S)-3',8-Cyclo-7,8-dihydroguanosine 5'-triphosphate + H2O <=> Precursor Z + Diphosphate (R11372, EC 4.6.1.17). Catalysed by cyclic pyranopterin monophosphate synthase: moaC (BMMGA3_01460).
3) Precursor Z => Molybdopterin. Precursor Z + 2 Thiocarboxy-[sulfur-carrier protein] <=> Molybdopterin + 2 Sulfur-carrier protein (R09395, EC 2.8.1.12). Catalysed by molybdopterin synthase catalytic subunit: moaE (BMMGA3_16300).
4) Molybdopterin => Adenylated molybdopterin. ATP + Molybdopterin <=> Diphosphate + Adenylated molybdopterin (R09726, EC 2.7.7.75). Catalysed by molybdopterin adenylyltransferase: moaB (BMMGA3_13180).
5) Adenylated molybdopterin => Molybdoenzyme molybdenum cofactor. Adenylated molybdopterin + Molybdate <=> Molybdoenzyme molybdenum cofactor + AMP + H2O (R09735, EC 2.10.1.1). Catalysed by molybdopterin molybdotransferase: BMMGA3_08265, moeA (BMMGA3_04410).

Further reactions
* GTP => 2,5-Diamino-6-(5-phospho-D-ribosylamino)pyrimidin-4(3H)-one. GTP + 4 H2O <=> Formate + 2,5-Diamino-6-(5-phospho-D-ribosylamino)pyrimidin-4(3H)-one + 2 Orthophosphate (R00425, EC 3.5.4.25). Catalysed by 3,4-dihydroxy 2-butanone 4-phosphate synthase / GTP cyclohydrolase II: ribBA (BMMGA3_09895).
* 7,8-Dihydroneopterin 3'-triphosphate => 6-Pyruvoyltetrahydropterin. 7,8-Dihydroneopterin 3'-triphosphate <=> 6-Pyruvoyltetrahydropterin + Triphosphate (R04286, EC 4.2.3.12). Catalysed by 6-pyruvoyltetrahydropterin/6-carboxytetrahydropterin synthase: BMMGA3_09075.
* 7,8-Dihydroneopterin => 7,8-Dihydroxanthopterin. 7,8-Dihydroneopterin + Oxygen <=> 7,8-Dihydroxanthopterin + Formate + Glycolaldehyde (R11037, EC 1.13.11.81). Catalysed by 7,8-dihydroneopterin aldolase/epimerase/oxygenase: BMMGA3_00435.
* 7,8-Dihydroneopterin <=> 7,8-Dihydromonapterin (R11073, EC 5.1.99.8). Catalysed by 7,8-dihydroneopterin aldolase/epimerase/oxygenase: BMMGA3_00435.
* Dihydrofolate <=> Folate. Dihydrofolate + NAD+ <=> Folate + NADH + H+ (R02235, EC 1.5.1.3). Catalysed by dihydrofolate reductase: dfrA.
* Folate => Tetrahydrofolate. Tetrahydrofolate + 2 NAD+ <=> Folate + 2 NADH + 2 H+ (R00937, EC 1.5.1.3). Catalysed by dihydrofolate reductase: dfrA.
* Tetrahydrofolate <=> THF-L-glutamate. ATP + Tetrahydrofolate + L-Glutamate <=> ADP + Orthophosphate + THF-L-glutamate (R00942, EC 6.3.2.17). Catalysed by dihydrofolate synthase / folylpolyglutamate synthase: folC.
* Folate => Tetrahydrofolate. Tetrahydrofolate + 2 NADP+ <=> Folate + 2 NADPH + 2 H+ (R00940, EC 1.5.1.3). Catalysed by dihydrofolate reductase: dfrA.
* Dihydrofolate <=> Folate. Dihydrofolate + NADP+ <=> Folate + NADPH + H+ (R02236, EC 1.5.1.3). Catalysed by dihydrofolate reductase: dfrA.
* 7,8-Dihydrobiopterin => Tetrahydrobiopterin. Tetrahydrobiopterin + NADP+ <=> 7,8-Dihydrobiopterin + NADPH + H+ (R11765, EC 1.5.1.3). Catalysed by dihydrofolate reductase: dfrA.
* Molybdoenzyme molybdenum cofactor => Guanylyl molybdenum cofactor. Molybdoenzyme molybdenum cofactor + GTP <=> Guanylyl molybdenum cofactor + Diphosphate (R11581, EC 2.7.7.77). Catalysed by molybdenum cofactor guanylyltransferase: BMMGA3_16305.
* Molybdoenzyme molybdenum cofactor => Cytidylyl molybdenum cofactor. Molybdoenzyme molybdenum cofactor + CTP <=> Cytidylyl molybdenum cofactor + Diphosphate (R11582, EC 2.7.7.76). Catalysed by molybdenum cofactor cytidylyltransferase: BMMGA3_08270.
* 4-Amino-4-deoxychorismate => 4-Aminobenzoate. 4-Amino-4-deoxychorismate <=> 4-Aminobenzoate + Pyruvate (R05553, EC 4.1.3.38). Catalysed by 4-amino-4-deoxychorismate lyase: pabC (BMMGA3_00425).
* Chorismate => 4-Amino-4-deoxychorismate. Chorismate + 2 L-Glutamine + H2O <=> 4-Amino-4-deoxychorismate + 2 L-Glutamate + Ammonia (R12939, EC 2.6.1.123). Catalysed by 4-amino-4-deoxychorismate synthase (2-amino-4-deoxychorismate-forming) component II: pabA (BMMGA3_00420); 4-amino-4-deoxychorismate synthase (2-amino-4-deoxychorismate-forming) component I: pabB (BMMGA3_00415).
* THF-polyglutamate <=> THF-polyglutamate. ATP + THF-polyglutamate(n) + L-Glutamate <=> ADP + Orthophosphate + THF-polyglutamate(n+1) (R04241, EC 6.3.2.17). Catalysed by dihydrofolate synthase / folylpolyglutamate synthase: folC.

Modules complete in this genome
* Tetrahydrofolate biosynthesis, GTP => THF (M00126)
* Molybdenum cofactor biosynthesis, GTP => molybdenum cofactor (M00880)
* PreQ1 biosynthesis, GTP => 7-Aminomethyl-7-deazaguanine (M00988)
